# RNA biosynthesis > transcriptional regulation > B3  transcription factor superfamily > transcription factor (LAV-ABI3)

Organism: Setaria viridis
Source: MapMan bin assignment (PLAZA 5.0)

Genes assigned to this bin (4):
LOC117850384, LOC117858616, LOC117862240, Sevir.5G296800

Identifier: 15.5.5.5
Parent bin: RNA biosynthesis > transcriptional regulation > B3  transcription factor superfamily
